Butanoate metabolism in Pseudoflavonifractor capillosus ATCC 29799

Class: Lipid metabolism. Proteins placed by automatic annotation (unreviewed entries).

Member. Genes: BACCAP_00371 (A6NQA1)
  butanoate + acetyl-CoA = butanoyl-CoA + acetate [RHEA:30071]
